UDP-N-acetyl-alpha-D-glucosamine biosynthesis in Altererythrobacter ishigakiensis

Class: Nucleotide-sugar biosynthesis. Proteins placed by automatic annotation (unreviewed entries).

Sub-pathway: UDP-N-acetyl-alpha-D-glucosamine from N-acetyl-alpha-D-glucosamine 1-phosphate
Step 1 of 1: UDP-N-acetylglucosamine diphosphorylase (EC 2.7.7.23); glucosamine-1-phosphate N-acetyltransferase (EC 2.3.1.157). Genes: glmU (JN10_2503, A0A562UMX7)
  N-acetyl-alpha-D-glucosamine 1-phosphate + UTP + H(+) = UDP-N-acetyl-alpha-D-glucosamine + diphosphate [RHEA:13509]
  alpha-D-glucosamine 1-phosphate + acetyl-CoA = N-acetyl-alpha-D-glucosamine 1-phosphate + CoA + H(+) [RHEA:13725]
